A KEGG organism pathway
Organism: Enterococcus saigonensis (Prokaryotes > Bacteria > Bacilli > Enterococcus)
Genes are placed on KEGG's reference pathway by orthology. The organism may not use every step.

## Genes
  EsVE80_14270: DUF1211 domain-containing membrane protein [K24915]
  EsVE80_19820: membrane protein [K24915]
  EsVE80_21260: DUF1211 domain-containing membrane protein [K24915]
  EsVE80_24320: membrane protein [K24915]
  EsVE80_01780: hypothetical protein [K12373; EC 3.2.1.52]

The pathway described above: Lysosome - Enterococcus saigonensis
KEGG pathway esg04142
Class: Cellular Processes > Transport and catabolism
